Organism: Chloropsis hardwickii. Proteins placed by automatic annotation (unreviewed entries).

Member: carnitine O-palmitoyltransferase (EC 2.3.1.21). Genes: Cpt1a (CHLHAR_R05583, A0A850UYY9)
  (R)-carnitine + hexadecanoyl-CoA = O-hexadecanoyl-(R)-carnitine + CoA [RHEA:12661]
Member: carnitine O-palmitoyltransferase (EC 2.3.1.21); carnitine O-octanoyltransferase (EC 2.3.1.137). Genes: Cpt2 (CHLHAR_R04456, A0A850UIX1)
  (R)-carnitine + hexadecanoyl-CoA = O-hexadecanoyl-(R)-carnitine + CoA [RHEA:12661]
  octanoyl-CoA + (R)-carnitine = O-octanoyl-(R)-carnitine + CoA [RHEA:17177]
  4,8-dimethylnonanoyl-CoA + (R)-carnitine = O-4,8-dimethylnonanoyl-(R)-carnitine + CoA [RHEA:44860]
  tetradecanoyl-CoA + (R)-carnitine = O-tetradecanoyl-(R)-carnitine + CoA [RHEA:44832]
  (9Z)-tetradecenoyl-CoA + (R)-carnitine = O-(9Z)-tetradecenoyl-(R)-carnitine + CoA [RHEA:44848]
  eicosanoyl-CoA + (R)-carnitine = O-eicosanoyl-(R)-carnitine + CoA [RHEA:44844]
  (5Z)-tetradecenoyl-CoA + (R)-carnitine = O-(5Z)-tetradecenoyl-(R)-carnitine + CoA [RHEA:44852]
  (R)-carnitine + (9Z)-octadecenoyl-CoA = O-(9Z)-octadecenoyl-(R)-carnitine + CoA [RHEA:44856]
  decanoyl-CoA + (R)-carnitine = O-decanoyl-(R)-carnitine + CoA [RHEA:44828]
  (R)-carnitine + octadecanoyl-CoA = O-octadecanoyl-(R)-carnitine + CoA [RHEA:44840]
  dodecanoyl-CoA + (R)-carnitine = O-dodecanoyl-R-carnitine + CoA [RHEA:40279]
Member: carnitine O-octanoyltransferase (EC 2.3.1.137). Genes: Crot (CHLHAR_R00306, A0A850ULP5)
  octanoyl-CoA + (R)-carnitine = O-octanoyl-(R)-carnitine + CoA [RHEA:17177]
  4,8-dimethylnonanoyl-CoA + (R)-carnitine = O-4,8-dimethylnonanoyl-(R)-carnitine + CoA [RHEA:44860]
Other members. Genes: Hsd17b4 (CHLHAR_R02368, A0A850V7Z7)

Pathway: fatty acid beta-oxidation (lipid metabolism) in Chloropsis hardwickii.
